L-serine biosynthesis in Aneurinibacillus soli

Class: Amino-acid biosynthesis. Proteins placed by automatic annotation (unreviewed entries).

Sub-pathway: L-serine from 3-phospho-D-glycerate
Step 1 of 3: phosphoglycerate dehydrogenase (EC 1.1.1.95); 2-oxoglutarate reductase (EC 1.1.1.399). Genes: serA (CB4_03218, A0A0U5B3V3)
  (2R)-3-phosphoglycerate + NAD(+) = 3-phosphooxypyruvate + NADH + H(+) [RHEA:12641]
  (R)-2-hydroxyglutarate + NAD(+) = 2-oxoglutarate + NADH + H(+) [RHEA:49612]
Step 2 of 3: phosphoserine transaminase (EC 2.6.1.52). Genes: serC (CB4_02827, A0A0U5BCI9)
  O-phospho-L-serine + 2-oxoglutarate = 3-phosphooxypyruvate + L-glutamate [RHEA:14329]
  4-(phosphooxy)-L-threonine + 2-oxoglutarate = (R)-3-hydroxy-2-oxo-4-phosphooxybutanoate + L-glutamate [RHEA:16573]
